FMN biosynthesis in Herbaspirillum aquaticum

Class: Cofactor biosynthesis. Proteins placed by automatic annotation (unreviewed entries).

Sub-pathway: FMN from riboflavin (ATP route)
Step 1 of 1: riboflavin kinase (EC 2.7.1.26); FAD synthase (EC 2.7.7.2). Genes: ribF (CEJ45_15540, A0A225SSJ7)
  riboflavin + ATP = FMN + ADP + H(+) [RHEA:14357]
  FMN + ATP + H(+) = FAD + diphosphate [RHEA:17237]
